Pathway: Carbapenem biosynthesis - Corynebacterium frankenforstense
KEGG pathway cfk00332
Organism: Corynebacterium frankenforstense (Prokaryotes > Bacteria > Actinomycetota > Corynebacterium)
Derived from the reference map by orthology, which does not show that the pathway is active here.
Class: Metabolism > Biosynthesis of other secondary metabolites

Carbapenems are broad-spectrum beta-lactam antibiotics, which are often considered as the antibiotics of last resort. A naturally occurring carbapenem, thienamycin, was first discovered in Streptomyces cattleya. This diagram shows how a simple carbapenem, carbapenem-3-carboxylate, is synthesized from malonyl-CoA and pyrroline-5-carboxylate. For structurally complex carbapenems, such as thienamycin, olivanic acid, epi-thienamycin and carbapenems of the OA-6129 group, uncertainty remains about the mechanism and timing for the inversion of the C-5 carbapenam bridgehead, the desaturation of the C-2/C-3 bond and the attachment of the C-2 and C-6 side chains.

Reactions
  L-Glutamate => L-Glutamyl 5-phosphate. ATP + L-Glutamate <=> ADP + L-Glutamyl 5-phosphate (R00239, EC 2.7.2.11). Catalysed by glutamate 5-kinase: CFRA_09025.
  L-Glutamyl 5-phosphate => L-Glutamate 5-semialdehyde. L-Glutamate 5-semialdehyde + Orthophosphate + NADP+ <=> L-Glutamyl 5-phosphate + NADPH + H+ (R03313, EC 1.2.1.41). Catalysed by glutamate-5-semialdehyde dehydrogenase: CFRA_09010.
